188915.3 (emmamglass/ProbioticsAndWomensHealth): genome-scale metabolic model of Mycobacterium engbaekii
File 188915.3.sbml in the GitHub repository emmamglass/ProbioticsAndWomensHealth.

The model has 1449 reactions, 1604 metabolites and 1605 genes. Metabolites by compartment: cytosol 1560, extracellular 44.
The model file names no subsystems; reactions are grouped by the subsystem or pathway that their identifiers have in BiGG, VMH, KEGG or MetaCyc, so a group may be only a fragment of its pathway.

Subsystems (reactions, genes):
- Reactions with no subsystem: 111, 181
- Purine metabolism: 79, 126
- Pyrimidine metabolism: 46, 59
- Exchange and demand reactions: 45, 0
- Fatty acid biosynthesis: 43, 88
- Transport: 39, 0
- Porphyrin and chlorophyll metabolism: 35, 54
- Glycine, serine and threonine metabolism: 34, 41
- Phenylalanine metabolism: 30, 86
- Metabolism of xenobiotics by cytochrome P450: 29, 13
- Arginine and proline metabolism: 28, 48
- Glycolysis / Gluconeogenesis: 27, 74
- Ubiquinone and other terpenoid-quinone biosynthesis: 24, 52
- Cysteine and methionine metabolism: 23, 31
- Valine, leucine and isoleucine degradation: 22, 113
- Tyrosine metabolism: 22, 20
- Alanine, aspartate and glutamate metabolism: 20, 41
- Nicotinate and nicotinamide metabolism: 19, 23
- Pentose phosphate pathway: 19, 22
- Fatty acid elongation: 19, 56
- Benzoate degradation: 18, 51
- Phenylalanine, tyrosine and tryptophan biosynthesis: 17, 25
- Valine, leucine and isoleucine biosynthesis: 17, 15
- Glycerophospholipid metabolism: 17, 17
- Tryptophan metabolism: 16, 31
- Steroid hormone biosynthesis: 16, 8
- Methane metabolism: 15, 34
- Pyruvate metabolism: 15, 33
- Histidine metabolism: 14, 29
- One carbon pool by folate: 14, 13
- Pantothenate and CoA biosynthesis: 13, 19
- Folate biosynthesis: 13, 15
- Starch and sucrose metabolism: 13, 20
- Citrate cycle (TCA cycle): 13, 21
- Aminobenzoate degradation: 13, 17
- Terpenoid backbone biosynthesis: 13, 13
- Lysine biosynthesis: 12, 26
- Fatty Acid Degradation: 12, 125
- Glyoxylate and dicarboxylate metabolism: 12, 33
- Glutathione metabolism: 12, 13
- Steroid biosynthesis: 11, 2
- Chloroalkane and chloroalkene degradation: 11, 36
- Chlorocyclohexane and chlorobenzene degradation: 11, 12
- Biosynthesis of 12-, 14- and 16-membered macrolides: 11, 5
- Fructose and mannose metabolism: 10, 14
- Limonene and pinene degradation: 10, 56
- Amino sugar and nucleotide sugar metabolism: 10, 15
- Riboflavin metabolism: 10, 11
- Drug metabolism - other enzymes: 10, 11
- Thiamine metabolism: 10, 11
- Primary bile acid biosynthesis: 9, 5
- Galactose metabolism: 9, 16
- Butanoate metabolism: 9, 17
- Toluene degradation: 9, 18
- Selenocompound metabolism: 8, 29
- Streptomycin biosynthesis: 8, 14
- Glycerolipid metabolism: 8, 41
- Naphthalene degradation: 8, 12
- beta-Alanine metabolism: 8, 84
- Sulfur metabolism: 8, 23
- Geraniol degradation: 8, 39
- Vitamin B6 metabolism: 8, 5
- Polycyclic aromatic hydrocarbon degradation: 7, 6
- Nitrogen metabolism: 7, 21
- Drug metabolism - cytochrome P450: 7, 13
- Pentose and glucuronate interconversions: 7, 21
- Propanoate metabolism: 7, 8
- alpha-Linolenic acid metabolism: 7, 8
- Biotin metabolism: 7, 7
- Arachidonic acid metabolism: 7, 3
- Peptidoglycan biosynthesis: 6, 10
- Caprolactam degradation: 6, 25
- Styrene degradation: 6, 12
- Taurine and hypotaurine metabolism: 6, 6
- Steroid degradation: 6, 23
- Glucosinolate biosynthesis: 6, 1
- Biosynthesis of unsaturated fatty acids: 5, 38
- Biosynthesis of type II polyketide products: 5, 4
- Lysine degradation: 5, 17
- Nitrotoluene degradation: 5, 3
- Ethylbenzene degradation: 5, 6
- Monoterpenoid biosynthesis: 5, 7
- Sesquiterpenoid and triterpenoid biosynthesis: 5, 1
- Carotenoid biosynthesis: 5, 2
- Lipopolysaccharide biosynthesis: 4, 4
- Phenylpropanoid biosynthesis: 4, 5
- Ascorbate and aldarate metabolism: 4, 15
- Carbon fixation pathways in prokaryotes: 4, 7
- C5-Branched dibasic acid metabolism: 4, 8
- D-Glutamine and D-glutamate metabolism: 4, 6
- Inositol phosphate metabolism: 4, 4
- D-Alanine metabolism: 3, 4
- Carbon fixation in photosynthetic organisms: 3, 4
- fatty acid beta-oxidation II (peroxisome): 3, 46
- Cyanoamino acid metabolism: 3, 4
- Retinol metabolism: 3, 16
- Xylene degradation: 3, 3
- phytyl diphosphate biosynthesis: 3, 1
- Biosynthesis of ansamycins: 3, 5
- Fluorobenzoate degradation: 3, 6
- Tetracycline biosynthesis: 3, 3
- Sphingolipid metabolism: 3, 4
- Synthesis and degradation of ketone bodies: 3, 7
- molybdenum cofactor biosynthesis: 2, 7
- D-Arginine and D-ornithine metabolism: 2, 8
- Aminoacyl-tRNA biosynthesis: 2, 3
- Biosynthesis of siderophore group nonribosomal peptides: 2, 2
- Penicillin and cephalosporin biosynthesis: 2, 2
- Puromycin biosynthesis: 2, 2
- capsaicin biosynthesis: 2, 0
- Butirosin and neomycin biosynthesis: 1, 1
- rebeccamycin biosynthesis: 1, 1
- Lipoic acid metabolism: 1, 2
- unsaturated, even numbered fatty acid beta-oxidation: 1, 29
- beta-alanine biosynthesis II: 1, 3
- pyruvate fermentation to acetate and lactate I: 1, 12
- superpathway of cytosolic glycolysis (plants), pyruvate dehydrogenase and TCA cycle: 1, 5
- acetyl-CoA fermentation to butanoate II: 1, 1
- methanol oxidation to carbon dioxide: 1, 2
- nylon-6 oligomer degradation: 1, 1
- 4-hydroxyphenylacetate degradation: 1, 1
- citrate lyase activation: 1, 1
- N-Glycan biosynthesis: 1, 6
- phenazine-1-carboxylate biosynthesis: 1, 1
- superpathway of seleno-compound metabolism: 1, 2
- Ether lipid metabolism: 1, 1
- patulin biosynthesis: 1, 2
- sulfide oxidation III (persulfide dioxygenase): 1, 1
- cyanate degradation: 1, 3
- Bisphenol degradation: 1, 2
- S-methyl-5'-thioadenosine degradation III: 1, 2
- enterobacterial common antigen biosynthesis: 1, 1
- base-degraded thiamine salvage: 1, 1
- Tropane, piperidine and pyridine alkaloid biosynthesis: 1, 2
- Phosphonate and phosphinate metabolism: 1, 1
- bile acid 7alpha-dehydroxylation: 1, 1
- Biosynthesis of vancomycin group antibiotics: 1, 1
- gallate degradation II: 1, 2
- Clavulanic acid biosynthesis: 1, 1
- anaerobic aromatic compound degradation (Thauera aromatica): 1, 0
- L-leucine degradation I: 1, 0
- iron reduction and absorption: 1, 0
- L-lysine biosynthesis I: 1, 0
- L-proline biosynthesis II (from arginine): 1, 0
- nitrate reduction II (assimilatory): 1, 0
- nitrite-dependent anaerobic methane oxidation: 1, 0

Biomass reaction Biomass Reaction: 0.4 Protein biosynthesis + 0.15 RNA transcription + 0.05 DNA replication + 0.05 Lipid + 0.2 Cofactor Pool + 20 H2O + 20 ATP => Biomass + 20 ADP + 20 Phosphate